Phospholipid metabolism in Salimicrobium jeotgali

Class: Lipid metabolism. Proteins placed by automatic annotation (unreviewed entries).

Member: acyl phosphate:glycerol-3-phosphate acyltransferase (EC 2.3.1.275). Genes: plsY (MJ3_02042, K2HAX3)
  an acyl phosphate + sn-glycerol 3-phosphate = a 1-acyl-sn-glycero-3-phosphate + phosphate [RHEA:34075]
Member: phosphate acyltransferase (EC 2.3.1.274). Genes: plsX (MJ3_02672, K2FPM8)
  a fatty acyl-[ACP] + phosphate = an acyl phosphate + holo-[ACP] [RHEA:42292]
